Coenzyme A biosynthesis in Guptibacillus hwajinpoensis

Class: Cofactor biosynthesis. Proteins placed by automatic annotation (unreviewed entries).

Sub-pathway: CoA from (R)-pantothenate
Step 1 of 5: pantothenate kinase (EC 2.7.1.33). Genes: coaX (AB986_19945, A0A0J6CV82)
  (R)-pantothenate + ATP = (R)-4'-phosphopantothenate + ADP + H(+) [RHEA:16373]
Step 3 of 5: phosphopantothenoylcysteine decarboxylase (EC 4.1.1.36); phosphopantothenate--cysteine ligase (CTP) (EC 6.3.2.5). Genes: coaBC (AB986_05505, A0A0J6D069)
  N-[(R)-4-phosphopantothenoyl]-L-cysteine + H(+) = (R)-4'-phosphopantetheine + CO2 [RHEA:16793]
  (R)-4'-phosphopantothenate + L-cysteine + CTP = N-[(R)-4-phosphopantothenoyl]-L-cysteine + CMP + diphosphate + H(+) [RHEA:19397]
Step 4 of 5: pantetheine-phosphate adenylyltransferase (EC 2.7.7.3). Genes: coaD (AB986_05820, A0A0J6D0D8)
  (R)-4'-phosphopantetheine + ATP + H(+) = 3'-dephospho-CoA + diphosphate [RHEA:19801]
Step 5 of 5: dephospho-CoA kinase (EC 2.7.1.24). Genes: coaE (AB986_16395, A0A0J6CW98)
  3'-dephospho-CoA + ATP = ADP + CoA + H(+) [RHEA:18245]
